S-adenosyl-L-methionine biosynthesis in Haloarcula limicola

Class: Amino-acid biosynthesis. Proteins placed by automatic annotation (unreviewed entries).

Sub-pathway: S-adenosyl-L-methionine from L-methionine
Step 1 of 1: methionine adenosyltransferase (EC 2.5.1.6). Genes: mat (KTS45_04290, A0A8J8C2E2)
  L-methionine + ATP + H2O = S-adenosyl-L-methionine + phosphate + diphosphate [RHEA:21080]
